EIF5A hypusination in Candidozyma haemuli

Class: Protein modification. Proteins placed by automatic annotation (unreviewed entries).

Member: deoxyhypusine monooxygenase (EC 1.14.99.29). Genes: LIA1 (CXQ85_002787, A0A2V1B1E4)
  [eIF5A protein]-deoxyhypusine + AH2 + O2 = [eIF5A protein]-hypusine + A + H2O [RHEA:14101]
